# Nucleotide metabolism > deoxynucleotides > salvage pathway > thymidylate kinase

Organism: Dioscorea dumetorum
Source: MapMan bin assignment (PLAZA 5.0)

Genes assigned to this bin (1):
- DDU693G0117

Identifier: 6.3.2.3
Parent bin: Nucleotide metabolism > deoxynucleotides > salvage pathway
